# Protein modification > phosphorylation > protein kinase (CDC7)

Organism: Carica papaya
Source: MapMan bin assignment (PLAZA 5.0)

Genes assigned to this bin (1):
- Cpa.g.sc42.59

Identifier: 18.4.10
Parent bin: Protein modification > phosphorylation
